Sucrose metabolism in Clostridium celatum DSM 1785

Class: Glycan biosynthesis. Proteins placed by automatic annotation (unreviewed entries).

Other members. Genes: HMPREF0216_02465 (L1QBX5), HMPREF0216_00965 (L1QKM0)
